Organism: Sphingomonas ginsenosidivorax. Proteins placed by automatic annotation (unreviewed entries).

Other members. Genes: lspA (FSB78_13605, A0A5C6UHK8)

Pathway: lipoprotein biosynthesis (signal peptide cleavage) (protein modification) in Sphingomonas ginsenosidivorax.
